# Pentose and glucuronate interconversions - Microbacterium aurum
KEGG pathway maur00040
Organism: Microbacterium aurum (Prokaryotes > Bacteria > Actinomycetota > Microbacterium)
Derived from the reference map by orthology, which does not show that the pathway is active here.
Class: Metabolism > Carbohydrate metabolism

Reactions
- UDP-glucose <=> UDP-glucuronate. UDP-glucose + H2O + 2 NAD+ <=> UDP-glucuronate + 2 NADH + 2 H+ (R00286, EC 1.1.1.22). Catalysed by UDPglucose 6-dehydrogenase: BOH66_13945.
- D-Glucose 1-phosphate => UDP-glucose. UTP + D-Glucose 1-phosphate <=> Diphosphate + UDP-glucose (R00289, EC 2.7.7.9). Catalysed by UTP--glucose-1-phosphate uridylyltransferase: BOH66_06070.
- L-Xylulose <=> L-Xylulose 1-phosphate. ATP + L-Xylulose <=> ADP + L-Xylulose 1-phosphate (R01902, EC 2.7.1.5). Catalysed by rhamnulokinase: BOH66_02205.
- L-Xylulose <=> L-Lyxose (R01906, EC 5.3.1.-). Catalysed by L-rhamnose isomerase / sugar isomerase: BOH66_02215.
- 2,5-Dioxopentanoate => 2-Oxoglutarate. 2,5-Dioxopentanoate + NAD+ + H2O <=> 2-Oxoglutarate + NADH + H+ (R11768, EC 1.2.1.-). Catalysed by alpha-ketoglutaric semialdehyde dehydrogenase: BOH66_14810.
- D-Xylose => D-Xylonolactone. D-Xylose + NADP+ <=> D-Xylonolactone + NADPH + H+ (R01430, EC 1.1.1.179). Catalysed by dihydrodiol dehydrogenase / D-xylose 1-dehydrogenase (NADP): BOH66_03565.
- D-Ribulose 5-phosphate <=> D-Xylulose 5-phosphate (R01529, EC 5.1.3.1). Catalysed by ribulose-phosphate 3-epimerase: BOH66_10195.
